# Protein modification > cysteine disulfide formation > mitochondrion > disulfide carrier protein (MIA40)

Organism: Lonicera japonica
Source: MapMan bin assignment (PLAZA 5.0)

Genes assigned to this bin (1):
- Lj3C844G3

Identifier: 18.12.3.2
Parent bin: Protein modification > cysteine disulfide formation > mitochondrion
